2-deoxy-D-ribose 1-phosphate degradation in Lachnellula occidentalis

Class: Carbohydrate degradation. Proteins placed by automatic annotation (unreviewed entries).

Sub-pathway: D-glyceraldehyde 3-phosphate and acetaldehyde from 2-deoxy-alpha-D-ribose 1-phosphate
Step 2 of 2: deoxyribose-phosphate aldolase (EC 4.1.2.4). Genes: deoC_0 (LOCC1_G006435, A0A8H8RX99)
  2-deoxy-D-ribose 5-phosphate = D-glyceraldehyde 3-phosphate + acetaldehyde [RHEA:12821]

Not placed at a step:
Other members. Genes: deoC_1 (LOCC1_G005060, A0A8H8UD50)
